Alanine and aspartate metabolism in Enterococcus gallinarum ERR2221347
Subsystem of AGORA2 Enterococcus gallinarum ERR2221347, a genome-scale metabolic model of Enterococcus gallinarum ERR2221347, version 2.01. It holds 7 reactions and 11 genes.

reaction | equation | compartment | EC | gene rule | PMID
ALAD_R: Alanine dehydrogenase (EC 1.4.1.1) | L-alanine + H2O + NAD+ <-> H+ + NADH + Ammonium + Pyruvate | cytosol | 1.4.1.1 | ERR2221347.contigs.RAST.CDS.2347 | -
ALAR: Alanine Racemase | L-alanine <-> D-alanine | cytosol | 5.1.1.1 | ERR2221347.contigs.RAST.CDS.1927 or ERR2221347.contigs.RAST.CDS.751 or ERR2221347.contigs.RAST.CDS.1547 | -
ALAALA: D-alanine--D-alanine ligase (EC 6.3.2.4) | 2 D-alanine + ATP -> ADP + D-Alanyl-D-alanine + H+ + phosphate | cytosol | 6.3.2.4 | - | -
r0127: L-Asparagine Amidohydrolase / Cyanoamino Acid Metabolism / Nitrogen Metabolism Ec:3.5.1.1 Ec:3.5.1.38 | L-asparagine + H2O -> L-aspartate + Ammonium | cytosol | 3.5.1.38 | ERR2221347.contigs.RAST.CDS.516 | -
ARGSS: Argininosuccinate Synthase | L-aspartate + ATP + L-citrulline -> AMP + N(omega)-(L-Arginino)succinate + H+ + Diphosphate | cytosol | 6.3.4.5 | ERR2221347.contigs.RAST.CDS.596 | -
ARGSL: Argininosuccinate Lyase | N(omega)-(L-Arginino)succinate <-> L-arginine + Fumarate | cytosol | 4.3.2.1 | ERR2221347.contigs.RAST.CDS.595 | -
ASPTA: Aspartate Transaminase | 2-Oxoglutarate + L-aspartate <-> L-glutamate + Oxaloacetate | cytosol | 2.6.1.1 | ERR2221347.contigs.RAST.CDS.1433 or ERR2221347.contigs.RAST.CDS.1131 or ERR2221347.contigs.RAST.CDS.1213 or ERR2221347.contigs.RAST.CDS.2984 | -